Gravitropism under normal or artificial gravity environments

Organism: Triticum timopheevii subsp. timopheevii
Source: Plant Reactome R-TTI-9826798; GO: gravitropism (GO:0009630)

Inferred computationally, by protein orthology, from the curated rice pathway; names of forms and residue numbers follow that pathway's proteins.

Parent pathway: Responses to stimuli: abiotic stimuli and stresses
Child pathways:
- Regulation of seed germination and coleoptile growth under submergence and normal gravity environment
- Root gravitropism
- Shoot gravitropism: development, growth, and architecture of shoot in response to gravity

Genes (sub-pathways included) (329): Tritim_EIv0.3_0017870, Tritim_EIv0.3_0018290, Tritim_EIv0.3_0019850, Tritim_EIv0.3_0023230, Tritim_EIv0.3_0023900, Tritim_EIv0.3_0033410, Tritim_EIv0.3_0035530, Tritim_EIv0.3_0039210, Tritim_EIv0.3_0052300, Tritim_EIv0.3_0054260, Tritim_EIv0.3_0058480, Tritim_EIv0.3_0067760, Tritim_EIv0.3_0068580, Tritim_EIv0.3_0070280, Tritim_EIv0.3_0071220, Tritim_EIv0.3_0075280, Tritim_EIv0.3_0077960, Tritim_EIv0.3_0079180, Tritim_EIv0.3_0084620, Tritim_EIv0.3_0089640, Tritim_EIv0.3_0091200, Tritim_EIv0.3_0091510, Tritim_EIv0.3_0091780, Tritim_EIv0.3_0093500, Tritim_EIv0.3_0094330, Tritim_EIv0.3_0094790, Tritim_EIv0.3_0094800, Tritim_EIv0.3_0106850, Tritim_EIv0.3_0119660, Tritim_EIv0.3_0120430, Tritim_EIv0.3_0124490, Tritim_EIv0.3_0138080, Tritim_EIv0.3_0141210, Tritim_EIv0.3_0151980, Tritim_EIv0.3_0153050, Tritim_EIv0.3_0154670, Tritim_EIv0.3_0155720, Tritim_EIv0.3_0159670, Tritim_EIv0.3_0162420, Tritim_EIv0.3_0163520, Tritim_EIv0.3_0170820, Tritim_EIv0.3_0176450, Tritim_EIv0.3_0180630, Tritim_EIv0.3_0181650, Tritim_EIv0.3_0181660, Tritim_EIv0.3_0191430, Tritim_EIv0.3_0203400, Tritim_EIv0.3_0210250, Tritim_EIv0.3_0212550, Tritim_EIv0.3_0233160, Tritim_EIv0.3_0246210, Tritim_EIv0.3_0250330, Tritim_EIv0.3_0259080, Tritim_EIv0.3_0271510, Tritim_EIv0.3_0279120, Tritim_EIv0.3_0279130, Tritim_EIv0.3_0279370, Tritim_EIv0.3_0281350, Tritim_EIv0.3_0286510, Tritim_EIv0.3_0289560, Tritim_EIv0.3_0302660, Tritim_EIv0.3_0320860, Tritim_EIv0.3_0329540, Tritim_EIv0.3_0345670, Tritim_EIv0.3_0348310, Tritim_EIv0.3_0366940, Tritim_EIv0.3_0370240, Tritim_EIv0.3_0380410, Tritim_EIv0.3_0383370, Tritim_EIv0.3_0391340, Tritim_EIv0.3_0403440, Tritim_EIv0.3_0411400, Tritim_EIv0.3_0411410, Tritim_EIv0.3_0411650, Tritim_EIv0.3_0413990, Tritim_EIv0.3_0419170, Tritim_EIv0.3_0422790, Tritim_EIv0.3_0438840, Tritim_EIv0.3_0464450, Tritim_EIv0.3_0465940, Tritim_EIv0.3_0465950, Tritim_EIv0.3_0469940, Tritim_EIv0.3_0469960, Tritim_EIv0.3_0475180, Tritim_EIv0.3_0475980, Tritim_EIv0.3_0477840, Tritim_EIv0.3_0490340, Tritim_EIv0.3_0491790, Tritim_EIv0.3_0511970, Tritim_EIv0.3_0514130, Tritim_EIv0.3_0519320, Tritim_EIv0.3_0520220, Tritim_EIv0.3_0531610, Tritim_EIv0.3_0533800, Tritim_EIv0.3_0535860, Tritim_EIv0.3_0559200, Tritim_EIv0.3_0560990, Tritim_EIv0.3_0566630, Tritim_EIv0.3_0566650, Tritim_EIv0.3_0566690, Tritim_EIv0.3_0572840, Tritim_EIv0.3_0574640, Tritim_EIv0.3_0579100, Tritim_EIv0.3_0580480, Tritim_EIv0.3_0582650, Tritim_EIv0.3_0594340, Tritim_EIv0.3_0595310, Tritim_EIv0.3_0614200, Tritim_EIv0.3_0615890, Tritim_EIv0.3_0621440, Tritim_EIv0.3_0622690, Tritim_EIv0.3_0634200, Tritim_EIv0.3_0635220, Tritim_EIv0.3_0638430, Tritim_EIv0.3_0681260, Tritim_EIv0.3_0681370, Tritim_EIv0.3_0681380, Tritim_EIv0.3_0682250, Tritim_EIv0.3_0692780, Tritim_EIv0.3_0693440, Tritim_EIv0.3_0695500, Tritim_EIv0.3_0710760, Tritim_EIv0.3_0715470, Tritim_EIv0.3_0720630, Tritim_EIv0.3_0731470, Tritim_EIv0.3_0731990, Tritim_EIv0.3_0732630, Tritim_EIv0.3_0736190, Tritim_EIv0.3_0740900, Tritim_EIv0.3_0747610, Tritim_EIv0.3_0748130, Tritim_EIv0.3_0749860, Tritim_EIv0.3_0750090, Tritim_EIv0.3_0750100, Tritim_EIv0.3_0750120, Tritim_EIv0.3_0750950, Tritim_EIv0.3_0755730, Tritim_EIv0.3_0763620, Tritim_EIv0.3_0763630, Tritim_EIv0.3_0763750, Tritim_EIv0.3_0763790, Tritim_EIv0.3_0788260, Tritim_EIv0.3_0793020, Tritim_EIv0.3_0812670, Tritim_EIv0.3_0812720, Tritim_EIv0.3_0830990, Tritim_EIv0.3_0831850, Tritim_EIv0.3_0834100, Tritim_EIv0.3_0848370, Tritim_EIv0.3_0849760, Tritim_EIv0.3_0863840, Tritim_EIv0.3_0866670, Tritim_EIv0.3_0867110, Tritim_EIv0.3_0867690, Tritim_EIv0.3_0871240, Tritim_EIv0.3_0875660, Tritim_EIv0.3_0882920, Tritim_EIv0.3_0883720, Tritim_EIv0.3_0886380, Tritim_EIv0.3_0886710, Tritim_EIv0.3_0886720, Tritim_EIv0.3_0887950, Tritim_EIv0.3_0900240, Tritim_EIv0.3_0903000, Tritim_EIv0.3_0903030, Tritim_EIv0.3_0903040, Tritim_EIv0.3_0903090, Tritim_EIv0.3_0905630, Tritim_EIv0.3_0907640, Tritim_EIv0.3_0910240, Tritim_EIv0.3_0910270, Tritim_EIv0.3_0919440, Tritim_EIv0.3_0920870, Tritim_EIv0.3_0935460, Tritim_EIv0.3_0937290, Tritim_EIv0.3_0947920, Tritim_EIv0.3_0949570, Tritim_EIv0.3_0951890, Tritim_EIv0.3_0956460, Tritim_EIv0.3_0958030, Tritim_EIv0.3_0958040, Tritim_EIv0.3_0963940, Tritim_EIv0.3_0970560, Tritim_EIv0.3_0977240, Tritim_EIv0.3_0983070, Tritim_EIv0.3_0983610, Tritim_EIv0.3_1014930, Tritim_EIv0.3_1022280, Tritim_EIv0.3_1022340, Tritim_EIv0.3_1022350, Tritim_EIv0.3_1022380, Tritim_EIv0.3_1024290, Tritim_EIv0.3_1026470, Tritim_EIv0.3_1028790, Tritim_EIv0.3_1039870, Tritim_EIv0.3_1042240, Tritim_EIv0.3_1058460, Tritim_EIv0.3_1059620, Tritim_EIv0.3_1069450, Tritim_EIv0.3_1071370, Tritim_EIv0.3_1073960, Tritim_EIv0.3_1078620, Tritim_EIv0.3_1080040, Tritim_EIv0.3_1080050, Tritim_EIv0.3_1085850, Tritim_EIv0.3_1092260, Tritim_EIv0.3_1100310, Tritim_EIv0.3_1100370, Tritim_EIv0.3_1106730, Tritim_EIv0.3_1107350, Tritim_EIv0.3_1113050, Tritim_EIv0.3_1113070, Tritim_EIv0.3_1113080, Tritim_EIv0.3_1113090, Tritim_EIv0.3_1113120, Tritim_EIv0.3_1126640, Tritim_EIv0.3_1144110, Tritim_EIv0.3_1154180, Tritim_EIv0.3_1154190, Tritim_EIv0.3_1154460, Tritim_EIv0.3_1185960, Tritim_EIv0.3_1186020, Tritim_EIv0.3_1188410, Tritim_EIv0.3_1191870, Tritim_EIv0.3_1193750, Tritim_EIv0.3_1198830, Tritim_EIv0.3_1200540, Tritim_EIv0.3_1217310, Tritim_EIv0.3_1217540, Tritim_EIv0.3_1219510, Tritim_EIv0.3_1220700, Tritim_EIv0.3_1220840, Tritim_EIv0.3_1223050, Tritim_EIv0.3_1223520, Tritim_EIv0.3_1223700, Tritim_EIv0.3_1224680, Tritim_EIv0.3_1227560, Tritim_EIv0.3_1230080, Tritim_EIv0.3_1251330, Tritim_EIv0.3_1257040, Tritim_EIv0.3_1299050, Tritim_EIv0.3_1307450, Tritim_EIv0.3_1309290, Tritim_EIv0.3_1325450, Tritim_EIv0.3_1325670, Tritim_EIv0.3_1327730, Tritim_EIv0.3_1328970, Tritim_EIv0.3_1329050, Tritim_EIv0.3_1331380, Tritim_EIv0.3_1331800, Tritim_EIv0.3_1331980, Tritim_EIv0.3_1333170, Tritim_EIv0.3_1335920, Tritim_EIv0.3_1338380, Tritim_EIv0.3_1341140, Tritim_EIv0.3_1341220, Tritim_EIv0.3_1364830, Tritim_EIv0.3_1373580, Tritim_EIv0.3_1373660, Tritim_EIv0.3_1373710, Tritim_EIv0.3_1383920, Tritim_EIv0.3_1387410, Tritim_EIv0.3_1388880, Tritim_EIv0.3_1388930, Tritim_EIv0.3_1388970, Tritim_EIv0.3_1389060, Tritim_EIv0.3_1392810, Tritim_EIv0.3_1394930, Tritim_EIv0.3_1397490, Tritim_EIv0.3_1409340, Tritim_EIv0.3_1413350, Tritim_EIv0.3_1421240, Tritim_EIv0.3_1422450, Tritim_EIv0.3_1423750, Tritim_EIv0.3_1427610, Tritim_EIv0.3_1432580, Tritim_EIv0.3_1432610, Tritim_EIv0.3_1434050, Tritim_EIv0.3_1436320, Tritim_EIv0.3_1445230, Tritim_EIv0.3_1445320, Tritim_EIv0.3_1445840, Tritim_EIv0.3_1446970, Tritim_EIv0.3_1461240, Tritim_EIv0.3_1461880, Tritim_EIv0.3_1473350, Tritim_EIv0.3_1473390, Tritim_EIv0.3_1473400, Tritim_EIv0.3_1473410, Tritim_EIv0.3_1478350, Tritim_EIv0.3_1492080, Tritim_EIv0.3_1492090, Tritim_EIv0.3_1492110, Tritim_EIv0.3_1495120, Tritim_EIv0.3_1495990, Tritim_EIv0.3_1502270, Tritim_EIv0.3_1502320, Tritim_EIv0.3_1516330, Tritim_EIv0.3_1520870, Tritim_EIv0.3_1522930, Tritim_EIv0.3_1523080, Tritim_EIv0.3_1526950, Tritim_EIv0.3_1529960, Tritim_EIv0.3_1533660, Tritim_EIv0.3_1548040, Tritim_EIv0.3_1552260, Tritim_EIv0.3_1559910, Tritim_EIv0.3_1560740, Tritim_EIv0.3_1562690, Tritim_EIv0.3_1566110, Tritim_EIv0.3_1570070, Tritim_EIv0.3_1570090, Tritim_EIv0.3_1572640, Tritim_EIv0.3_1574020, Tritim_EIv0.3_1584030, Tritim_EIv0.3_1585120, Tritim_EIv0.3_1585640, Tritim_EIv0.3_1585760, Tritim_EIv0.3_1599550, Tritim_EIv0.3_1600210, Tritim_EIv0.3_1613130, Tritim_EIv0.3_1613150, Tritim_EIv0.3_1613160, Tritim_EIv0.3_1613180, Tritim_EIv0.3_1620680, Tritim_EIv0.3_1636080, Tritim_EIv0.3_1636090, Tritim_EIv0.3_1636100, Tritim_EIv0.3_1641940
Oryza sativa Japonica Group genes: CPK13, CPK5, RBOHE, RBOHF